Peptidyl-diphthamide biosynthesis in Crypturellus soui

Class: Protein modification. Proteins placed by automatic annotation (unreviewed entries).

Member: diphthine--ammonia ligase (EC 6.3.1.14). Genes: Dph6 (CRYSOU_R02921, A0A7K4JZY0)
  diphthine-[translation elongation factor 2] + NH4(+) + ATP = diphthamide-[translation elongation factor 2] + AMP + diphosphate + H(+) [RHEA:19753]
Member: 2-(3-amino-3-carboxypropyl)histidine synthase (EC 2.5.1.108). Genes: Dph1 (CRYSOU_R09216, A0A7K4KKN1)
  L-histidyl-[translation elongation factor 2] + S-adenosyl-L-methionine = 2-[(3S)-amino-3-carboxypropyl]-L-histidyl-[translation elongation factor 2] + S-methyl-5'-thioadenosine + H(+) [RHEA:36783]
Member: diphthine methyl ester synthase (EC 2.1.1.314). Genes: Dph5 (CRYSOU_R02411, A0A7K4KU36)
  2-[(3S)-amino-3-carboxypropyl]-L-histidyl-[translation elongation factor 2] + 4 S-adenosyl-L-methionine = diphthine methyl ester-[translation elongation factor 2] + 4 S-adenosyl-L-homocysteine + 3 H(+) [RHEA:42652]
Other members. Genes: Dph2 (CRYSOU_R14564, A0A7K4KZT9)
